Organism: Eremothecium sinecaudum. Proteins placed by automatic annotation (unreviewed entries).

Sub-pathway: L-alpha-aminoadipate from 2-oxoglutarate
Step 1 of 5: homocitrate synthase (EC 2.3.3.14). Genes: AW171_hschr31963 (A0A0X8HRH2)
  acetyl-CoA + 2-oxoglutarate + H2O = (2R)-homocitrate + CoA + H(+) [RHEA:12929]
Step 3 of 5: homoaconitate hydratase (EC 4.2.1.36). Genes: AW171_hschr52921 (A0A0X8HT56)
  (2R,3S)-homoisocitrate = cis-homoaconitate + H2O [RHEA:15485]

Sub-pathway: L-lysine from L-alpha-aminoadipate (fungal route)
Step 1 of 3: L-2-aminoadipate reductase (EC 1.2.1.95); L-aminoadipate-semialdehyde dehydrogenase (EC 1.2.1.31). Genes: AW171_hschr2291 (A0A109UWF8)
  (S)-2-amino-6-oxohexanoate + AMP + diphosphate + NADP(+) = L-2-aminoadipate + NADPH + ATP + H(+) [RHEA:46936]
  (S)-2-amino-6-oxohexanoate + NADP(+) + H2O = L-2-aminoadipate + NADPH + 2 H(+) [RHEA:12304]
  (S)-2-amino-6-oxohexanoate + NAD(+) + H2O = L-2-aminoadipate + NADH + 2 H(+) [RHEA:12308]
Step 3 of 3: saccharopine dehydrogenase (NAD(+), L-lysine-forming) (EC 1.5.1.7). Genes: AW171_hschr42853 (A0A0X8HT17)
  L-saccharopine + NAD(+) + H2O = L-lysine + 2-oxoglutarate + NADH + H(+) [RHEA:12440]

Pathway: L-lysine biosynthesis via AAA pathway (amino-acid biosynthesis) in Eremothecium sinecaudum.
